Folate biosynthesis in Promethearchaeum syntrophicum

Genome GCF_008000775.1 (Asgardarchaeota); 4 of 9 orthologous groups present.

- FolE, GTP cyclohydrolase I (COG0302; EC 3.5.4.16): DSAG12_RS08905 (WP_147662863.1, 184 aa)
- NIF3, GTP cyclohydrolase II (COG0327; EC 3.5.4.16): DSAG12_RS03540 (WP_162306538.1, 259 aa)
- FolP, Dihydropteroate synthase (COG0294; EC 2.5.1.15): DSAG12_RS08930 (WP_147662868.1, 536 aa), DSAG12_RS10925 (WP_147663256.1, 431 aa)
- FolA, Dihydrofolate reductase (COG0262; EC 1.5.1.3): DSAG12_RS05355 (WP_147662173.1, 174 aa)
Not found in this genome: FolE2 (COG1469), PhoA (COG1785), FolB (COG1539), FolK (COG0801), FolC (COG0285)
